Ubiquinone and other terpenoid-quinone biosynthesis in Citrobacter werkmanii
Subsystem of 67827.25 (emmamglass/ProbioticsAndWomensHealth), a genome-scale metabolic model of Citrobacter werkmanii. It holds 32 reactions and 43 genes.
The model file names no subsystems; reactions are grouped by the subsystem or pathway that their identifiers have in BiGG, VMH, KEGG or MetaCyc, so a group may be only a fragment of its pathway.
Gene identifiers with a prefix, such as maq:Maqu_1703, appear to be sequence matches in KEGG and can belong to other species.

reaction | equation | compartment | EC | gene rule | PMID
rxn00965_c: 4-Hydroxybenzoyl-CoA hydrolase | 4-Hydroxybenzoyl-CoA + H2O => 4-Hydroxybenzoate + CoA + H+ | cytosol | 3.1.2.23 | maq:Maqu_1703 or pfl:PFL_4762 | -
rxn03893_c: All-Trans-Octaprenyl-Diphosphate:4-Hydroxybenzoate 3-Octaprenyltransferase | Farnesylfarnesylgeraniol + 4-Hydroxybenzoate => 3-Octaprenyl-4-hydroxybenzoate + PPi + H+ | cytosol | 2.5.1.-, 2.5.1.39 | cfd:CFNIH1_07870 | -
rxn11643_c: Polyisopentenylpyrolinate:4-hydroxybenzoate nonaprenyltransferase | Polyprenyl diphosphate + 4-Hydroxybenzoate <=> 4-Hydroxy-3-polyprenylbenzoate + PPi + H+ | cytosol | 2.5.1.-, 2.5.1.39 | cfd:CFNIH1_07870 | -
rxn33766_c: 4-hydroxy-3-polyprenylbenzoate carboxy-lyase | 2-Polyprenylphenol + CO2 <=> H+ + 4-Hydroxy-3-polyprenylbenzoate | cytosol | 4.1.1.- | kpn:KPN_01161 or cie:AN232_03825 or cfd:CFNIH1_23105 or cfd:CFNIH1_00720 or cfd:CFNIH1_01415 | -
rxn19940_c: Menf | Chorismate <=> Isochorismate | cytosol | 5.4.4.2, 5.4.99.6 | cfd:CFNIH1_22895 or cie:AN232_23360 | -
rxn17648_c: Sephchc Synthase | 2-Oxoglutarate + Isochorismate + H+ => CO2 + 2-Succinyl-5-enolpyruvyl-6-hydroxy-3-cyclohexene-1-carboxylate | cytosol | 2.2.1.9 | cfd:CFNIH1_22890 | -
rxn25492_c: 5-Enolpyruvoyl-6-Hydroxy-2-Succinylcyclohex-3-Ene-1-Carboxylate Pyruvate-Lyase [(1R,6R)-6-Hydroxy-2-Succinylcyclohexa-2,4-Diene-1-Carboxylate-Forming] | 2-Succinyl-5-enolpyruvyl-6-hydroxy-3-cyclohexene-1-carboxylate => Pyruvate + SHCHC | cytosol | 4.2.99.20 | cie:AN232_12475 | -
rxn20471_c: (1R,6R)-6-hydroxy-2-succinylcyclohexa-2,4-diene-1-carboxylate hydrolyase (2-succinylbenzoate-forming) | SHCHC => Succinylbenzoate + H2O | cytosol | 4.2.1.113 | cfd:CFNIH1_22875 or bfd:NCTC4823_00528 | -
rxn02831_c: O-Succinylbenzoate:CoA ligase (AMP-forming) | Succinylbenzoate + ATP + CoA => Succinylbenzoyl-CoA + PPi + AMP + H+ | cytosol | 6.2.1.26 | cfd:CFNIH1_22870 | -
rxn32673_c: Naphthoate Synthase | Succinylbenzoyl-CoA + H+ <=> 1,4-Dihydroxy-2-naphthoyl-CoA + H2O | cytosol | 4.1.3.36 | cfd:CFNIH1_22880 | -
rxn25494_c: 1,4-dihydroxy-2-naphthoyl-CoA hydrolase | H2O + 1,4-Dihydroxy-2-naphthoyl-CoA => 1-4-Dihydroxy-2-naphthoate + CoA + H+ | cytosol | 3.1.2.28 | amq:AMETH_6201 or cfd:CFNIH1_16805 or lbq:CKQ53_17125 | -
rxn04673_c: rxn04673 | 1-4-Dihydroxy-2-naphthoate + Phytyl diphosphate => Demethylphylloquinone + CO2 + PPi + 2 H+ | cytosol | 2.5.1.- | cfd:CFNIH1_07265 | -
rxn04674_c: rxn04674 | Demethylphylloquinone + S-Adenosyl-L-methionine => Vitamin K1 + S-Adenosyl-homocysteine + H+ | cytosol | 2.1.1.163 | cfd:CFNIH1_03700 or hwc:Hqrw_1206 or ele:Elen_2836 | -
rxn32357_c: R05614 | 2-Octaprenyl-3-methyl-5-hydroxy-6-methoxy-1,4-benzoquinone + S-Adenosyl-L-methionine <=> Ubiquinone-8 + S-Adenosyl-homocysteine + 3 H+ | cytosol | 2.1.1.64 | cfd:CFNIH1_22755 or axe:P40_13845 or sphm:G432_17560 | -
rxn03395_c: S-Adenosyl-L-Methionine:3-(All-Trans-Octaprenyl)Benzene-1,2-Diol 2-O-Methyltransferase | 2-Octaprenyl-6-hydroxyphenol + S-Adenosyl-L-methionine <=> 2-Octaprenyl-6-methoxyphenol + S-Adenosyl-homocysteine + H+ | cytosol | 2.1.1.222 | cfd:CFNIH1_22755 or axe:P40_13845 or sphm:G432_17560 | -
rxn33220_c: S-Adenosyl-L-Methionine:3-Polyprenylcatechol 1-O-Methyltransferase; | 3-Polyprenylcatechol + S-Adenosyl-L-methionine <=> S-Adenosyl-homocysteine + H+ + 2-Polyprenyl-6-methoxyphenol | cytosol | 2.1.1.-, 2.1.1.222 | cfd:CFNIH1_22755 or axe:P40_13845 or sphm:G432_17560 | -
rxn15785_c: R08781 | 2-Polyprenyl-3-methyl-5-hydroxy-6-methoxy-1,4-benzoquinone + S-Adenosyl-L-methionine <=> S-Adenosyl-homocysteine + Q | cytosol | 2.1.1.114, 2.1.1.64 | cfd:CFNIH1_22755 or axe:P40_13845 or sphm:G432_17560 | -
rxn15783_c: R08774 | S-Adenosyl-L-methionine + 2-Polyprenyl-6-methoxy-1,4-benzoquinone <=> 2-Polyprenyl-3-methyl-6-methoxy-1,4-benzoquinone + S-Adenosyl-homocysteine + H+ | cytosol | 2.1.1.201 | cfd:CFNIH1_03700 or hwc:Hqrw_1206 or ele:Elen_2836 | -
rxn06831_c: S-Adenosyl-L-Methione:Demethylmenaquinone Methyltransferase | 2dmmq7 + S-Adenosyl-L-methionine <=> S-Adenosyl-homocysteine + H+ + mql7 | cytosol | 2.1.1.163 | cfd:CFNIH1_03700 or hwc:Hqrw_1206 or ele:Elen_2836 | -
rxn16584_c: S-adenosyl-L-methione:demethylmenaquinol methyltransferase | Demethylmenaquinol + S-Adenosyl-L-methionine <=> S-Adenosyl-homocysteine + H+ + Menaquinol | cytosol | 2.1.1.163 | cfd:CFNIH1_03700 or hwc:Hqrw_1206 or ele:Elen_2836 | -
rxn11156_c: Nadh:Menaquinone Oxidoreductase | NADH + H+ + mql7 <=> NAD + Menaquinol | cytosol | 1.6.5.2 | ncn:BZZ01_16035 or esj:SJ05684_b55300 or rsp:RSP_3025 or dgi:Desgi_2643 or dat:HRM2_16600 or cie:AN232_01475 or cie:AN232_20650 | -
rxn15784_c: R08775 | 2-Polyprenyl-3-methyl-6-methoxy-1,4-benzoquinone + NADPH + O2 <=> 2-Polyprenyl-3-methyl-5-hydroxy-6-methoxy-1,4-benzoquinone + H2O + NADP | cytosol | 1.14.13.- | haxi:HAALTHF_26530n or cfd:CFNIH1_13435 | -
rxn15782_c: R08773 | 2-Polyprenyl-6-methoxyphenol + O2 <=> 2-Polyprenyl-6-methoxy-1,4-benzoquinone + H2O | cytosol | 1.14.13.- | cie:AN232_08810 | -
rxn37937_c: Tyrosine Transaminase | 2-Oxoglutarate + L-Tyrosine <=> p-hydroxyphenylpyruvate + L-Glutamate | cytosol | 2.6.1.1, 2.6.1.5, 2.6.1.57 | cie:AN232_13820 or cie:AN232_21760 or cfd:CFNIH1_07935 | -
rxn23800_c: RXN-2562 | delta-Tocopherol + S-Adenosyl-L-methionine => beta-Tocopherol + S-Adenosyl-homocysteine + H+ | cytosol | 2.1.1.95 | moc:BB934_00915 | -
rxn27334_c: S-adenosyl-L-methionine:gamma-tocopherol 5-O-methyltransferase | gamma-Tocopherol + S-Adenosyl-L-methionine => Vitamin E + S-Adenosyl-homocysteine + H+ | cytosol | 2.1.1.95 | moc:BB934_00915 | -
rxn03394_c: rxn03394 | 2-Octaprenylphenol + NADPH + O2 + H+ => 2-Octaprenyl-6-hydroxyphenol + H2O + NADP | cytosol | 1.14.13.- | cfd:CFNIH1_01520 | -
rxn32466_c: 2-polyprenylphenol,NADPH:oxygen oxidoreductase (6-hydroxylating) | NADPH + O2 + H+ + 2-Polyprenylphenol <=> H2O + NADP + 3-Polyprenylcatechol | cytosol | - | cfd:CFNIH1_01520 | -
rxn23797_c: R07501 | 2-Methyl-6-phytylquinol + S-Adenosyl-L-methionine => 2,3-Dimethyl-5-phytylquinol + S-Adenosyl-homocysteine + H+ | cytosol | 2.1.1.-, 2.1.1.295 | tar:TALC_00982 | -
rxn03397_c | 2-Octaprenyl-6-methoxy-1,4-benzoquinone + S-Adenosyl-L-methionine => 2-Octaprenyl-3-methyl-6-methoxy-1,4-benzoquinone + S-Adenosyl-homocysteine + H+ | cytosol | 2.1.1.201 | cfd:CFNIH1_03700 or hwc:Hqrw_1206 or ele:Elen_2836 | -
rxn04139_c: 2-Octaprenyl-3-Methyl-6-Methoxy-1,4-Benzoquinone ,Nadph2:Oxygen Oxidoreductase | NADPH + O2 + 3 H+ + 2-Octaprenyl-3-methyl-6-methoxy-1,4-benzoquinone => 2-Octaprenyl-3-methyl-5-hydroxy-6-methoxy-1,4-benzoquinone + H2O + NADP | cytosol | 1.14.13.- | cfd:CFNIH1_13435 | -
rxn00966_c: chorismate pyruvate-lyase (4-hydroxybenzoate-forming) | Chorismate => Pyruvate + 4-Hydroxybenzoate | cytosol | 4.1.3.40 | cfd:CFNIH1_07865 | -

Genes: cfd:CFNIH1_22890, maq:Maqu_1703, pfl:PFL_4762, cfd:CFNIH1_22875, bfd:NCTC4823_00528, cfd:CFNIH1_22880, cie:AN232_08810, cfd:CFNIH1_07870, cfd:CFNIH1_22895, cie:AN232_23360, cie:AN232_13820, cie:AN232_21760, cfd:CFNIH1_07935, cfd:CFNIH1_22755, axe:P40_13845, sphm:G432_17560, haxi:HAALTHF_26530n, cfd:CFNIH1_13435, moc:BB934_00915, kpn:KPN_01161, cie:AN232_03825, cfd:CFNIH1_23105, cfd:CFNIH1_00720, cfd:CFNIH1_01415, cfd:CFNIH1_01520, tar:TALC_00982, cfd:CFNIH1_03700, hwc:Hqrw_1206, ele:Elen_2836, amq:AMETH_6201, cfd:CFNIH1_16805, lbq:CKQ53_17125, cfd:CFNIH1_22870, ncn:BZZ01_16035, esj:SJ05684_b55300, rsp:RSP_3025, dgi:Desgi_2643, dat:HRM2_16600, cie:AN232_01475, cie:AN232_20650, cfd:CFNIH1_07265, cfd:CFNIH1_07865, cie:AN232_12475